A KEGG organism pathway
Organism: Glutamicibacter mysorens (Prokaryotes > Bacteria > Actinomycetota > Glutamicibacter)
Derived from the reference map by orthology, which does not show that the pathway is active here.

Interactions and regulation (reference wiring, genes placed by orthology):
  XH9_01960 [iscS]/XH9_14940 [iscS] activates XH9_02520 [TST]/XH9_15535 [TST].
  XH9_06540 [moaD] binds XH9_06535 [moeZR]/XH9_14575 [moeZR].
  XH9_06540 [moaD] activates XH9_06530 [MOCS2B].
  XH9_01960 [iscS]/XH9_14940 [iscS] activates XH9_06535 [moeZR]/XH9_14575 [moeZR].

Genes:
  XH9_01960: cysteine desulfurase [K04487; EC 2.8.1.7]
  XH9_14940: cysteine desulfurase [K04487; EC 2.8.1.7]
  XH9_02520: sulfurtransferase [K01011; EC 2.8.1.1, 2.8.1.2]
  XH9_15535: sulfurtransferase [K01011; EC 2.8.1.1, 2.8.1.2]
  mnmA (XH9_14945): tRNA 2-thiouridine(34) synthase MnmA [K00566; EC 2.8.1.13]
  XH9_06530: molybdenum cofactor biosynthesis protein MoaE [K03635; EC 2.8.1.12]
  moaA (XH9_06515): GTP 3',8-cyclase MoaA [K03639; EC 4.1.99.22]
  XH9_06540: MoaD/ThiS family protein [K03636]
  XH9_06535: ThiF family adenylyltransferase [K21147; EC 2.7.7.80, 2.7.7.-, 2.8.1.11, 2.8.1.-]
  XH9_14575: ThiF family adenylyltransferase [K21147; EC 2.7.7.80, 2.7.7.-, 2.8.1.11, 2.8.1.-]
  moaC (XH9_06550): cyclic pyranopterin monophosphate synthase MoaC [K03637; EC 4.6.1.17]
  thiS (XH9_14565): sulfur carrier protein ThiS [K03154]

The pathway described above: Sulfur relay system - Glutamicibacter mysorens
KEGG pathway gmy04122
Class: Genetic Information Processing > Folding, sorting and degradation

Ubiquitin and ubiquitin-like proteins (Ubls) are signalling messengers that control many cellular functions, such as cell proliferation, apoptosis, and DNA repair. It is suggested that Ub-protein modification evolved from prokaryotic sulfurtransfer systems. Molybdenum cofactor (Moco) and thiamin are sulfur-containing cofactors whose biosynthesis includes a key sulfur transfer step that uses unique sulfur carrier proteins, MoaD and ThiS. Ubiquitin, MoaD, and ThiS are all structurally related proteins whose C-termini are activated through adenylation by homologous E1-like enzymes. s2T biosynthesis may share similar chemistry with Moco and thiamin synthesis. In Saccharomyces cerevisiae, Urm1 and Uba4 function as part of a ubl protein conjugation system, though they have sequence homology to bacterial sulfur-transfer enzymes and the ability to function in sulfur transfer.
